Organism: Streptomyces xiamenensis. Proteins placed by automatic annotation (unreviewed entries).

Sub-pathway: (S)-allantoin from urate
Step 1 of 3: factor independent urate hydroxylase (EC 1.7.3.3). Genes: SXIM_47140 (A0A0F7FZK4)
  urate + O2 + H2O = 5-hydroxyisourate + H2O2 [RHEA:21368]

Pathway: urate degradation (purine metabolism) in Streptomyces xiamenensis.
